906644 targets
Arabidopsis lyrata, PlantRegMap

Method: promoter motif matches that lie in conserved elements or pass the FunTFBS conservation filter

Targets with a functional binding site (FunTFBS) (57):
317904, 326692, 331796, 336372, 340564, 341522, 341951, 342380, 345760, 353787, 359365, 472745, 472749, 473236, 473471, 474213, 474229, 475272, 475521, 475522, 475629, 476133, 478682, 479057, 486765,
487621, 487623, 488066, 489454, 490488, 491722, 492327, 493706, 493708, 495249, 895324, 908243, 909830, 923084, 925915, 925925, 925926, 926763, 931863, 932364, 933283, 933374, 933396, 940535, 940741,
941935, 944116, 944375, 944962, 947132, 947950, 952007

Targets with a motif in a conserved element (177):
473765, 491819, 941802, 482724, 911499, 492885, 315474, 942980, 486657, 892851, 350119, 947913, 476631, 494993, 941859, 314359, 493913, 914702, 945144, 492454, 937090, 929929, 486475, 942202, 476362,
337192, 475572, 944253, 471685, 887883, 489019, 914004, 911792, 476623, 948288, 326812, 486404, 486740, 900584, 916775, 485546, 921902, 327784, 472504, 892520, 492959, 489021, 317456, 313215, 490017,
474559, 950508, 931249, 486314, 332429, 315545, 472144, 495225, 493510, 903430, 486999, 923767, 487707, 930040, 916997, 321816, 340860, 333988, 938526, 940170, 470496, 482686, 933443, 494988, 493981,
496422, 480507, 354934, 946350, 349525, 355983, 485060, 482774, 316416, 944156, 939324, 904771, 890839, 890389, 895581, 314007, 487451, 493113, 900580, 920571, 946470, 484913, 941395, 475885, 486516,
312664, 477581, 327309, 477272, 487046, 350003, 311847, 323986, 486412, 479754, 916274, 489405, 495632, 489194, 334832, 328137, 485048, 476012, 487692, 914000, 942690, 484068, 921317, 890460, 347894,
475162, 920157, 919014, 485417, 922911, 920443, 918683, 333079, 495229, 342751, 942164, 493416, 488048, 471079, 902531, 920251, 484718, 496399, 925394, 491205, 490356, 492349, 488456, 359144, 478354,
481046, 927841, 897856, 350216, 483415, 931560, 495923, 939859, 496706, 474517, 927111, 482897, 488871, 905735, 907291, 492348, 489189, 921275, 351825, 487148, 471398, 488595, 484578, 496564, 485521,
944096, 490823
